FAD biosynthesis in Parasedimentitalea marina

Class: Cofactor biosynthesis. Proteins placed by automatic annotation (unreviewed entries).

Sub-pathway: FAD from FMN
Step 1 of 1: FAD synthase (EC 2.7.7.2); riboflavin kinase (EC 2.7.1.26). Genes: EBB79_16230 (A0A3T0N5I3)
  FMN + ATP + H(+) = FAD + diphosphate [RHEA:17237]
  riboflavin + ATP = FMN + ADP + H(+) [RHEA:14357]
